Organism: Advenella kashmirensis WT001. Proteins placed by automatic annotation (unreviewed entries).

Member: 3-deoxy-8-phosphooctulonate synthase (EC 2.5.1.55). Genes: TKWG_15895 (I3UDR6)
  D-arabinose 5-phosphate + phosphoenolpyruvate + H2O = 3-deoxy-alpha-D-manno-2-octulosonate-8-phosphate + phosphate [RHEA:14053]

Pathway: lipopolysaccharide biosynthesis (bacterial outer membrane biogenesis) in Advenella kashmirensis WT001.
